# C5-Branched dibasic acid metabolism - Pseudochrobactrum algeriensis
KEGG pathway pscq00660
Organism: Pseudochrobactrum algeriensis (Prokaryotes > Bacteria > Alphaproteobacteria > Pseudochrobactrum)
Projected from a reference pathway through KEGG orthologs, so not all of it need apply to this organism.
Only part of this genome's gene assignments is listed here.
Class: Metabolism > Carbohydrate metabolism

## Isoleucine biosynthesis, pyruvate => 2-oxobutanoate (module M00535, partly present)
1) Pyruvate => (R)-2-Methylmalate. Reaction R07399.
2) (R)-2-Methylmalate <=> 2-Methylmaleate. (R)-2-Methylmalate <=> 2-Methylmaleate + H2O (R03896, EC 4.2.1.35). Catalysed by 3-isopropylmalate/(R)-2-methylmalate dehydratase large subunit: leuC (KHQ08_16870); 3-isopropylmalate/(R)-2-methylmalate dehydratase small subunit: leuD (KHQ08_16425).
3) 2-Methylmaleate <=> D-erythro-3-Methylmalate. 2-Methylmaleate + H2O <=> D-erythro-3-Methylmalate (R03898, EC 4.2.1.35). Catalysed by 3-isopropylmalate/(R)-2-methylmalate dehydratase large subunit: leuC; 3-isopropylmalate/(R)-2-methylmalate dehydratase small subunit: leuD.
4) D-erythro-3-Methylmalate <=> 2-Oxobutanoate. 2-Oxobutanoate + CO2 + NADH + H+ <=> D-erythro-3-Methylmalate + NAD+ (R00994, EC 1.1.1.85). Catalysed by 3-isopropylmalate dehydrogenase: leuB (KHQ08_16530).

## Further reactions
* Pyruvate => (S)-2-Acetolactate. (S)-2-Acetolactate + CO2 <=> 2 Pyruvate (R00226, EC 2.2.1.6). Catalysed by acetolactate synthase I/III small subunit: ilvN (KHQ08_11660).
* Itaconate <=> Itaconyl-CoA. ATP + Itaconate + CoA <=> ADP + Orthophosphate + Itaconyl-CoA (R02404, EC 6.2.1.5). Catalysed by succinyl-CoA synthetase alpha subunit: sucD (KHQ08_17000); succinyl-CoA synthetase beta subunit: sucC (KHQ08_16995).
